# Pentose and glucuronate interconversions - Rufibacter radiotolerans
KEGG pathway ruf00040
Organism: Rufibacter radiotolerans (Prokaryotes > Bacteria > Bacteroidota > Rufibacter)
Projected from a reference pathway through KEGG orthologs, so not all of it need apply to this organism.
Only part of this genome's gene assignments is listed here.
Class: Metabolism > Carbohydrate metabolism

[Galacturonate degradation, bacteria, galacturonate => pyruvate + glyceraldehyde-3P (module M00631, complete in this genome)]
(1) D-Galacturonate <=> D-Tagaturonate (R01983, EC 5.3.1.12). Catalysed by glucuronate isomerase: TH63_04530.
(2) D-Tagaturonate => D-Altronate. D-Altronate + NAD+ <=> D-Tagaturonate + NADH + H+ (R02555, EC 1.1.1.58). Catalysed by tagaturonate reductase: TH63_04535.
(3) D-Altronate => 2-Dehydro-3-deoxy-D-gluconate. D-Altronate <=> 2-Dehydro-3-deoxy-D-gluconate + H2O (R01540, EC 4.2.1.7). Catalysed by altronate hydrolase: TH63_04650.
(4) 2-Dehydro-3-deoxy-D-gluconate <=> 2-Dehydro-3-deoxy-6-phospho-D-gluconate. ATP + 2-Dehydro-3-deoxy-D-gluconate <=> ADP + 2-Dehydro-3-deoxy-6-phospho-D-gluconate (R01541, EC 2.7.1.45). Catalysed by 2-dehydro-3-deoxygluconokinase: TH63_04525.
(5) 2-Dehydro-3-deoxy-6-phospho-D-gluconate <=> Pyruvate + D-Glyceraldehyde 3-phosphate. 2-Dehydro-3-deoxy-6-phospho-D-gluconate <=> D-Glyceraldehyde 3-phosphate + Pyruvate (R05605, EC 4.1.2.14). Catalysed by 2-dehydro-3-deoxyphosphogluconate aldolase / (4S)-4-hydroxy-2-oxoglutarate aldolase: TH63_04520.

[Further reactions]
UDP-glucose <=> UDP-glucuronate. UDP-glucose + H2O + 2 NAD+ <=> UDP-glucuronate + 2 NADH + 2 H+ (R00286, EC 1.1.1.22). Catalysed by UDPglucose 6-dehydrogenase: TH63_02700.
D-Xylulose <=> D-Xylulose 5-phosphate. ATP + D-Xylulose <=> ADP + D-Xylulose 5-phosphate (R01639, EC 2.7.1.17). Catalysed by xylulokinase: TH63_05330.
Pectin => Pectate. Pectin + n H2O <=> n Methanol + Pectate (R02362, EC 3.1.1.11). Catalysed by pectinesterase: TH63_04585, TH63_04595.
D-Glucose 1-phosphate => UDP-glucose. UTP + D-Glucose 1-phosphate <=> Diphosphate + UDP-glucose (R00289, EC 2.7.7.9). Catalysed by UTP--glucose-1-phosphate uridylyltransferase: TH63_07170.
D-Glucuronate <=> D-Fructuronate (R01482, EC 5.3.1.12). Catalysed by glucuronate isomerase: TH63_04530.
D-Mannonate <=> 2-Dehydro-3-deoxy-D-gluconate. D-Mannonate <=> 2-Dehydro-3-deoxy-D-gluconate + H2O (R05606, EC 4.2.1.8). Catalysed by mannonate dehydratase: TH63_05310, TH63_13700.
3-Dehydro-L-gulonate <=> (4R,5S)-4,5,6-Trihydroxy-2,3-dioxohexanoate. 3-Dehydro-L-gulonate + NAD+ <=> (4R,5S)-4,5,6-Trihydroxy-2,3-dioxohexanoate + NADH + H+ (R02637, EC 1.1.1.130). Catalysed by 3-dehydro-L-gulonate 2-dehydrogenase: TH63_05215.
3-Dehydro-L-gulonate <=> (4R,5S)-4,5,6-Trihydroxy-2,3-dioxohexanoate. 3-Dehydro-L-gulonate + NADP+ <=> (4R,5S)-4,5,6-Trihydroxy-2,3-dioxohexanoate + NADPH + H+ (R02639, EC 1.1.1.130). Catalysed by 3-dehydro-L-gulonate 2-dehydrogenase: TH63_05215.
L-Xylulose <=> L-Lyxose (R01906, EC 5.3.1.-). Catalysed by L-rhamnose isomerase / sugar isomerase: TH63_10705.
D-Xylose <=> D-Xylulose (R01432, EC 5.3.1.5). Catalysed by xylose isomerase: TH63_05325.
5-Dehydro-4-deoxy-D-glucuronate <=> (4S)-4,6-Dihydroxy-2,5-dioxohexanoate (R04383, EC 5.3.1.17). Catalysed by 4-deoxy-L-threo-5-hexosulose-uronate ketol-isomerase: TH63_04550.
4-Deoxy-L-threo-hex-4-enopyranuronate <=> 5-Dehydro-4-deoxy-D-glucuronate (R13196, EC 4.2.99.25). Catalysed by unsaturated pyranuronate lyase: TH63_04915.
D-Ribulose 5-phosphate <=> D-Xylulose 5-phosphate (R01529, EC 5.1.3.1). Catalysed by ribulose-phosphate 3-epimerase: TH63_07840.
L-Arabinose <=> L-Ribulose (R01761, EC 5.3.1.4). Catalysed by L-arabinose isomerase: TH63_00440.
L-Ribulose 5-phosphate <=> D-Xylulose 5-phosphate (R05850, EC 5.1.3.4). Catalysed by L-ribulose-5-phosphate 4-epimerase: araD (TH63_00435).

[Modules complete in this genome]
Galacturonate degradation, bacteria, galacturonate => pyruvate + glyceraldehyde-3P (M00631)
